One subsystem of EMBL GEMs Microbacterium luticocti DSM 19459, a genome-scale metabolic model of Microbacterium luticocti DSM 19459: 3 reactions and 1 gene.
The model file names no subsystems; reactions are grouped by the subsystem or pathway that their identifiers have in BiGG, VMH, KEGG or MetaCyc, so a group may be only a fragment of its pathway.

1. FMN reductase  NADPH dependent
   FMN + H+ + NADPH => NADP+ + Flavin mononucleotide reduced  (cytosol)

2. Menaquinol oxidase  71 protons
   2 H+ [cytosol] + 0.5 O2 [cytosol] + Menaquinol 7 [cytosol] => H2O [cytosol] + 2 H+ [extracellular space] + Menaquinone 7 [cytosol]

3. NADH dehydrogenase  Menaquinone 7  no proton
   H+ + NADH + Menaquinone 7 => NAD+ + Menaquinol 7  (cytosol)
   Genes: WP_084516052.1

Subsystem: Membrane bioenergetics